Inositol phosphate metabolism in Pediococcus acidilactici ERR2221334
Subsystem of AGORA2 Pediococcus acidilactici ERR2221334, a genome-scale metabolic model of Pediococcus acidilactici ERR2221334, version 2.01. It holds 3 reactions and 1 gene.
Reactions are grouped by the subsystem they have in other AGORA2 strains.

1. Myo-Inositol 1-Phosphatase (MI1PP), EC 3.1.3.25
   H2O + 1D-myo-inositol 1-phosphate(2-) → myo-inositol + phosphate  (cytoplasm)
   Genes: ERR2221334.contigs.RAST.CDS.409

2. Myo-Inositol 3-Phosphatase (MI3PP), EC 3.1.3.25
   H2O + 1D-myo-inositol 3-phosphate(2-) → myo-inositol + phosphate  (cytoplasm)
   Genes: ERR2221334.contigs.RAST.CDS.409

3. Myo-Inositol 4-Phosphatase (MI4PP), EC 3.1.3.25
   H2O + 1D-myo-inositol 4-phosphate(2-) → myo-inositol + phosphate  (cytoplasm)
   Genes: ERR2221334.contigs.RAST.CDS.409